A KEGG organism pathway
Organism: Secundilactobacillus malefermentans (Prokaryotes > Bacteria > Bacilli > Secundilactobacillus)
Projected from a reference pathway through KEGG orthologs, so not all of it need apply to this organism.
Only part of this genome's gene assignments is listed here.

Reactions:
* 3-Phospho-D-glycerate => 3-Phospho-D-glyceroyl phosphate. ATP + 3-Phospho-D-glycerate <=> ADP + 3-Phospho-D-glyceroyl phosphate (R01512, EC 2.7.2.3). Catalysed by phosphoglycerate kinase: FGL90_07645.
* 3-Phospho-D-glyceroyl phosphate => D-Glyceraldehyde 3-phosphate. D-Glyceraldehyde 3-phosphate + Orthophosphate + NAD+ <=> 3-Phospho-D-glyceroyl phosphate + NADH + H+ (R01061, EC 1.2.1.12). Catalysed by glyceraldehyde 3-phosphate dehydrogenase (phosphorylating): gap (FGL90_07640).
* D-Glyceraldehyde 3-phosphate <=> Glycerone phosphate (R01015, EC 5.3.1.1). Catalysed by triosephosphate isomerase (TIM): FGL90_07650.
* D-Erythrose 4-phosphate + D-Fructose 6-phosphate => Sedoheptulose 7-phosphate + D-Glyceraldehyde 3-phosphate. Sedoheptulose 7-phosphate + D-Glyceraldehyde 3-phosphate <=> D-Erythrose 4-phosphate + D-Fructose 6-phosphate (R08575, EC 2.2.1.2). Catalysed by transaldolase: FGL90_03960.
* D-Ribose 5-phosphate <=> D-Ribulose 5-phosphate (R01056, EC 5.3.1.6). Catalysed by ribose 5-phosphate isomerase A: rpiA (FGL90_06185).
* D-Xylulose 5-phosphate => D-Ribulose 5-phosphate. D-Ribulose 5-phosphate <=> D-Xylulose 5-phosphate (R01529, EC 5.1.3.1). Catalysed by ribulose-phosphate 3-epimerase: FGL90_09775.
* Pyruvate => Phosphoenolpyruvate. ATP + Pyruvate + Orthophosphate <=> AMP + Phosphoenolpyruvate + Diphosphate (R00206, EC 2.7.9.1). Catalysed by pyruvate, orthophosphate dikinase: FGL90_04450.

Name of this pathway: Carbon fixation in photosynthetic organisms - Secundilactobacillus malefermentans
KEGG pathway lmae00710
Class: Metabolism > Energy metabolism
